Protein lipoylation via endogenous pathway in Pseudidiomarina taiwanensis

Class: Protein modification. Proteins placed by automatic annotation (unreviewed entries).

Sub-pathway: protein N(6)-(lipoyl)lysine from octanoyl-[acyl-carrier-protein]
Step 1 of 2: lipoyl(octanoyl) transferase (EC 2.3.1.181). Genes: lipB (CWI83_03945, A0A432ZP74)
  octanoyl-[ACP] + L-lysyl-[protein] = N(6)-octanoyl-L-lysyl-[protein] + holo-[ACP] + H(+) [RHEA:17665]
Step 2 of 2: lipoyl synthase (EC 2.8.1.8). Genes: lipA (CWI83_03950, A0A432ZP41)
  [[Fe-S] cluster scaffold protein carrying a second [4Fe-4S](2+) cluster] + N(6)-octanoyl-L-lysyl-[protein] + 2 oxidized [2Fe-2S]-[ferredoxin] + 2 S-adenosyl-L-methionine + 4 H(+) = [[Fe-S] cluster scaffold protein] + N(6)-[(R)-dihydrolipoyl]-L-lysyl-[protein] + 4 Fe(3+) + 2 hydrogen sulfide + 2 5'-deoxyadenosine + 2 L-methionine + 2 reduced [2Fe-2S]-[ferredoxin] [RHEA:16585]
